A KEGG organism pathway
Organism: Bifidobacterium fermentum (Prokaryotes > Bacteria > Actinomycetota > Bifidobacterium)
Derived from the reference map by orthology, which does not show that the pathway is active here.

Reaction sequence 1 (genes listed for only part of it):
Step 1: Phosphoenolpyruvate + D-Erythrose 4-phosphate => 2-Dehydro-3-deoxy-D-arabino-heptonate 7-phosphate. Phosphoenolpyruvate + D-Erythrose 4-phosphate + H2O <=> 2-Dehydro-3-deoxy-D-arabino-heptonate 7-phosphate + Orthophosphate (R01826, EC 2.5.1.54). Catalysed by 3-deoxy-7-phosphoheptulonate synthase: QN062_04950, QN062_04955.
Step 2: 2-Dehydro-3-deoxy-D-arabino-heptonate 7-phosphate => 3-Dehydroquinate. 2-Dehydro-3-deoxy-D-arabino-heptonate 7-phosphate <=> 3-Dehydroquinate + Orthophosphate (R03083, EC 4.2.3.4). Catalysed by shikimate kinase / 3-dehydroquinate synthase: QN062_02400.
Step 3: 3-Dehydroquinate <=> 3-Dehydroshikimate. 3-Dehydroquinate <=> 3-Dehydroshikimate + H2O (R03084, EC 4.2.1.10). Catalysed by 3-dehydroquinate dehydratase II: aroQ (QN062_02395).
Step 4: 3-Dehydroshikimate <=> Shikimate. Reaction R02413. No gene is listed for this step.
Step 5: Shikimate => Shikimate 3-phosphate. ATP + Shikimate <=> ADP + Shikimate 3-phosphate (R02412, EC 2.7.1.71). Catalysed by shikimate kinase / 3-dehydroquinate synthase: QN062_02400.
Step 6: Shikimate 3-phosphate <=> 5-O-(1-Carboxyvinyl)-3-phosphoshikimate. Phosphoenolpyruvate + Shikimate 3-phosphate <=> Orthophosphate + 5-O-(1-Carboxyvinyl)-3-phosphoshikimate (R03460, EC 2.5.1.19). Catalysed by 3-phosphoshikimate 1-carboxyvinyltransferase: aroA (QN062_02495).
Step 7: 5-O-(1-Carboxyvinyl)-3-phosphoshikimate => Chorismate. 5-O-(1-Carboxyvinyl)-3-phosphoshikimate <=> Chorismate + Orthophosphate (R01714, EC 4.2.3.5). Catalysed by chorismate synthase: aroC (QN062_02405).

Reaction sequence 2:
Step 1: Chorismate <=> Prephenate (R01715, EC 5.4.99.5). Catalysed by chorismate mutase: QN062_04835; chorismate mutase / prephenate dehydratase: QN062_01055.
Step 2: Prephenate => Phenylpyruvate. Prephenate <=> Phenylpyruvate + H2O + CO2 (R01373, EC 4.2.1.51). Catalysed by chorismate mutase / prephenate dehydratase: QN062_01055.
Step 3: Phenylpyruvate <=> L-Phenylalanine. L-Phenylalanine + 2-Oxoglutarate <=> Phenylpyruvate + L-Glutamate (R00694, EC 2.6.1.1, 2.6.1.9). Catalysed by aspartate aminotransferase: QN062_04290, QN062_07130; histidinol-phosphate aminotransferase: QN062_00160, QN062_03795.

Reaction sequence 3:
Step 1: Chorismate <=> Prephenate. Reaction R01715 (QN062_04835, QN062_01055), as in step 1 of reaction sequence 2.
Step 2: Prephenate <=> 3-(4-Hydroxyphenyl)pyruvate. Prephenate + NAD+ <=> 3-(4-Hydroxyphenyl)pyruvate + CO2 + NADH + H+ (R01728, EC 1.3.1.12). Catalysed by prephenate dehydrogenase: QN062_01060.
Step 3: 3-(4-Hydroxyphenyl)pyruvate <=> L-Tyrosine. L-Tyrosine + 2-Oxoglutarate <=> 3-(4-Hydroxyphenyl)pyruvate + L-Glutamate (R00734, EC 2.6.1.1, 2.6.1.9). Catalysed by aspartate aminotransferase: QN062_04290, QN062_07130; histidinol-phosphate aminotransferase: QN062_00160, QN062_03795.

Further reactions:
  Chorismate => Anthranilate. Chorismate + Ammonia <=> Anthranilate + Pyruvate + H2O (R00985, EC 4.1.3.27). Catalysed by anthranilate synthase component I: QN062_01710.
  Chorismate => Anthranilate. Chorismate + L-Glutamine <=> Anthranilate + Pyruvate + L-Glutamate (R00986, EC 4.1.3.27). Catalysed by anthranilate synthase component I: QN062_01710.
  Anthranilate <=> N-(5-Phospho-D-ribosyl)anthranilate. N-(5-Phospho-D-ribosyl)anthranilate + Diphosphate <=> Anthranilate + 5-Phospho-alpha-D-ribose 1-diphosphate (R01073, EC 2.4.2.18). Catalysed by anthranilate phosphoribosyltransferase: trpD (QN062_01280).
  N-(5-Phospho-D-ribosyl)anthranilate <=> 1-(2-Carboxyphenylamino)-1-deoxy-D-ribulose 5-phosphate (R03509, EC 5.3.1.24). Catalysed by phosphoribosyl isomerase A: priA (QN062_00180).
  Indoleglycerol phosphate <=> L-Tryptophan. L-Serine + Indoleglycerol phosphate <=> L-Tryptophan + D-Glyceraldehyde 3-phosphate + H2O (R02722, EC 4.2.1.20). Catalysed by tryptophan synthase alpha chain: trpA (QN062_01700); tryptophan synthase beta chain: trpB (QN062_01705).
  L-Arogenate => L-Phenylalanine. L-Arogenate <=> L-Phenylalanine + H2O + CO2 (R00691, EC 4.2.1.51). Catalysed by chorismate mutase / prephenate dehydratase: QN062_01055.
  Indoleglycerol phosphate <=> Indole. Indoleglycerol phosphate <=> Indole + D-Glyceraldehyde 3-phosphate (R02340, EC 4.2.1.20). Catalysed by tryptophan synthase alpha chain: trpA; tryptophan synthase beta chain: trpB.
  Indole => L-Tryptophan. L-Serine + Indole <=> L-Tryptophan + H2O (R00674, EC 4.2.1.20). Catalysed by tryptophan synthase alpha chain: trpA; tryptophan synthase beta chain: trpB.

Name of this pathway: Phenylalanine, tyrosine and tryptophan biosynthesis - Bifidobacterium fermentum
KEGG pathway bfk00400
Class: Metabolism > Amino acid metabolism
